AGORA2 Rubrobacter aplysinae RV113: Exchange/demand reaction
Organism: Rubrobacter aplysinae RV113
125 reactions and 103 genes.

1. Demand for ATP, Cytosolic (DM_atp_c_)
   ATP + Water => ADP + proton + hydrogenphosphate  (cytosol)
   MetaNetX MNXR892

2. DNA replication (dreplication)
   => DNA replication  (cytosol)
   Genes: ABD53_RS07290 and ABD53_RS12285 and unknown gene and ABD53_RS15835 and unknown gene and (ABD53_RS12075 or ABD53_RS08850) and ABD53_RS16260 and ABD53_RS12090 and ABD53_RS14960 and ABD53_RS13010 and ABD53_RS14335 and ABD53_RS10995 and ABD53_RS12315 and unknown genes and ABD53_RS06330 and ABD53_RS12300 and unknown gene and ABD53_RS13990 and ABD53_RS12320 and ABD53_RS15525 and ABD53_RS04805 and unknown gene

3. Protein biosynthesis (pbiosynthesis)
   => Protein biosynthesis  (cytosol)
   Genes: ABD53_RS06640 and ABD53_RS01290 and ABD53_RS09475 and ABD53_RS12380 and ABD53_RS10840 and ABD53_RS01270 and ABD53_RS01070 and ABD53_RS11740 and ABD53_RS14965 and ABD53_RS01355 and unknown gene and (ABD53_RS00100 or ABD53_RS01195) and ABD53_RS01400 and ABD53_RS07510 and ABD53_RS09515 and unknown gene and ABD53_RS16320 and ABD53_RS04780 and ABD53_RS01320 and ABD53_RS04695 and ABD53_RS01435 and ABD53_RS07560 and ABD53_RS01265 and ABD53_RS01410 and ABD53_RS07565 and ABD53_RS10980 and ABD53_RS12000 and ABD53_RS01370 and ABD53_RS09510 and ABD53_RS01380 and ABD53_RS01390 and ABD53_RS01200 and ABD53_RS13340 and ABD53_RS01365 and ABD53_RS04700 and unknown gene and ABD53_RS04770 and ABD53_RS04705 and ABD53_RS16650 and unknown gene and ABD53_RS01375 and ABD53_RS01345 and ABD53_RS06665 and ABD53_RS01440 and ABD53_RS01295 and ABD53_RS01340 and ABD53_RS02835 and ABD53_RS14405 and ABD53_RS01445 and ABD53_RS10930 and ABD53_RS01310 and ABD53_RS01350 and ABD53_RS01455 and ABD53_RS09525 and ABD53_RS01360 and ABD53_RS01315 and ABD53_RS01405 and unknown gene and ABD53_RS10960 and ABD53_RS01395 and ABD53_RS01275 and ABD53_RS11075 and unknown gene and ABD53_RS03755 and ABD53_RS01495 and ABD53_RS09495 and unknown gene and ABD53_RS01335 and ABD53_RS16315 and unknown gene and ABD53_RS01330 and ABD53_RS01325 and ABD53_RS02390 and ABD53_RS01385 and ABD53_RS01490 and ABD53_RS11955 and ABD53_RS09500

4. RNA transcription (rtranscription)
   => RNA transcription  (cytosol)
   Genes: unknown gene and ABD53_RS02340 and (ABD53_RS09790 or ABD53_RS01650 or ABD53_RS09020 or ABD53_RS04540 or ABD53_RS12980 or ABD53_RS10470 or ABD53_RS03015) and ABD53_RS01280 and unknown gene and ABD53_RS10965 and ABD53_RS16655 and ABD53_RS01450 and unknown gene and ABD53_RS01285 and ABD53_RS11000 and ABD53_RS10875 and unknown gene

Boundary reactions, cytosol, leaves the system: 4-Hydroxy-benzyl alcohol.

Boundary reactions, extracellular space, both ways: 1,2-Diacyl-sn-glycerol (dioctadecanoyl, n-C18:0); meso-2,6-Diaminoheptanedioate; (4-hydroxyphenyl)acetaldehyde; Acetate; Acetoacetate; N-acetyl-D-glucosamine; Adenosine; Adenosylcobalamin; 2-Oxoglutarate; L-alanyl-L-aspartate; L-alanyl-L-glutamine; L-alanyl-L-glutamate; L-alanylglycine; L-alanyl-L-histidine; L-alanyl-L-leucine; L-alanyl-L-threonine; Allantoin; Arbutin; L-arginine; Arsenobetaine; L-aspartate; Biotin; Butyrate; benzoate; Benzamide; calcium(2+); Cob(I)alamin; Cob(II)alamin; Cadmium; L-cysteinylglycine; Choline; Citrate; Chloride; Carbon dioxide; Co2+; cytosine; Cu2+; Cytidine; 2-deoxyadenosine; Deoxycytidine; Deoxyguanosine; Deoxyinosine; 2-deoxy-D-ribose; Deoxyuridine; Ethanolamine; Fe2+; Fe3+; Formate; D-Fructose; Fumarate; galactitol; D-Glucosamine; glycolaldehyde; D-glucose; D-gluconate; L-glutamine; Glycyl-L-asparagine; Glycyl-L-aspartate; glycine betaine; Glycerol; Gly-Cys; Glycyl-L-glutamine; Glycyl-L-glutamate; Glycylleucine; Glycyl-L-methionine; Glycylphenylalanine; Glycylproline; Glycyl-L-tyrosine; proton; Water; Hg2+; L-isoleucine; Inosine; potassium; L-lactate; L-leucine; L-malate; Maltose; Maltohexaose; maltotriose; D-Mannose; L-methionine; L-methionyl-L-alanine; magnesium; Mn2+; D-Mannitol; Sodium; Ammonium; Nitrite; Nitrate; O2; Ornithine; oxalate(2-); Lead; L-phenylalanine; Protoheme; hydrogenphosphate; (R)-Pantothenate; L-proline; Putrescine; Pyruvate; D-ribose; Salicin; D-glucitol; L-serine; Siroheme; sulfate; Spermidine; Succinate; Sucrose; Thiamin; Thymidine; Trehalose; L-tyrosine; uracil; Uridine; L-valine; Zinc.

Boundary reactions, cytosol, both ways: Produced biomass; Peptidoglycan polymer (n-1 subunits).